EMBL GEMs Nocardia niigatensis NBRC 100131: Arginine and proline metabolism
Organism: Nocardia niigatensis NBRC 100131
34 reactions and 34 genes.
The model file names no subsystems; reactions are grouped by the subsystem or pathway that their identifiers have in BiGG, VMH, KEGG or MetaCyc, so a group may be only a fragment of its pathway.

1. Acetylornithine deacetylase (ACODA), EC 3.5.1.16
   N2-Acetyl-L-ornithine + H2O → Acetate + Ornithine  (cytosol)
   Genes: WP_083868811.1

2. Ornithine carbamoyltransferase (OCBT), EC 2.1.3.3
   Carbamoyl phosphate + Ornithine ⇌ L-Citrulline + H+ + Phosphate  (cytosol)
   Genes: WP_040856938.1

3. Argininosuccinate synthase (ARGSS), EC 6.3.4.5
   L-Aspartate + ATP + L-Citrulline → AMP + N(omega)-(L-Arginino)succinate + H+ + Diphosphate  (cytosol)
   Genes: WP_040856946.1

4. Argininosuccinate lyase (ARGSL), EC 4.3.2.1
   N(omega)-(L-Arginino)succinate ⇌ L-Arginine + Fumarate  (cytosol)
   Genes: WP_040856950.1

5. Arginine decarboxylase (ARGDC), EC 4.1.1.19
   L-Arginine + H+ → Agmatine + CO2  (cytosol)
   Genes: WP_040863015.1

6. Ornithine cyclodeaminase (ORNCD), EC 4.3.1.12
   Ornithine → Ammonium + L-Proline  (cytosol)
   Genes: WP_040861335.1

7. Proline dehydrogenase (PROD2), EC 1.5.99.8
   FAD + L-Proline → 1-Pyrroline-5-carboxylate + FADH2 + H+  (cytosol)
   Genes: WP_040857766.1

8. 1-pyrroline-5-carboxylate dehydrogenase (P5CD), EC 1.5.1.12
   1-Pyrroline-5-carboxylate + 2 H2O + NAD+ → L-Glutamate + H+ + NADH  (cytosol)
   Genes: WP_040858087.1

9. N-acetylglutamate synthase (ACGS), EC 2.3.1.1
   Acetyl-CoA + L-Glutamate → N-Acetyl-L-glutamate + CoA + H+  (cytosol)
   Genes: WP_040856932.1 or WP_051152242.1

10. Acetylglutamate kinase (ACGK), EC 2.7.2.8
   N-Acetyl-L-glutamate + ATP → N-Acetyl-L-glutamyl 5-phosphate + ADP  (cytosol)
   Genes: WP_040856934.1

11. N-acetyl-g-glutamyl-phosphate reductase (AGPR), EC 1.2.1.38
   N-Acetyl-L-glutamate 5-semialdehyde + NADP+ + Phosphate ⇌ N-Acetyl-L-glutamyl 5-phosphate + H+ + NADPH  (cytosol)
   Genes: WP_040856930.1

12. Acetylornithine transaminase (ACOTA), EC 2.6.1.11
   N2-Acetyl-L-ornithine + 2-Oxoglutarate ⇌ N-Acetyl-L-glutamate 5-semialdehyde + L-Glutamate  (cytosol)
   Genes: WP_040856936.1 or WP_040859736.1 or WP_040863151.1

13. N-acetylornithine deacetylase (NACODA)
   N-Acetyl-L-glutamate 5-semialdehyde + H2O → Acetate + L-Glutamate 5-semialdehyde  (cytosol)
   Genes: WP_083868811.1

14. L-glutamate 5-semialdehyde dehydratase (spontaneous) (G5SADs)
   L-Glutamate 5-semialdehyde → 1-Pyrroline-5-carboxylate + H+ + H2O  (cytosol)
   Genes: none (spontaneous)

15. Pyrroline-5-carboxylate reductase (P5CR), EC 1.5.1.2
   1-Pyrroline-5-carboxylate + 2 H+ + NADPH → NADP+ + L-Proline  (cytosol)
   Genes: WP_040862081.1

16. Pyrroline-5-carboxylate reductase(nadh) (P5CRx), EC 1.5.99.8
   1-Pyrroline-5-carboxylate + 2 H+ + NADH → NAD+ + L-Proline  (cytosol)
   Genes: WP_040862081.1

17. Glutamate 5-kinase (GLU5K), EC 2.7.2.11
   ATP + L-Glutamate → ADP + L-Glutamate 5-phosphate  (cytosol)
   Genes: WP_051152440.1

18. Glutamate-5-semialdehyde dehydrogenase (G5SD), EC 1.2.1.41
   L-Glutamate 5-phosphate + H+ + NADPH → L-Glutamate 5-semialdehyde + NADP+ + Phosphate  (cytosol)
   Genes: WP_040860138.1

19. Glutamate 5 semialdehyde dehydrogenase (G5SD2), EC 1.2.1.41
   L-Glutamate 5-phosphate + H+ + NADH → L-Glutamate 5-semialdehyde + NAD+ + Phosphate  (cytosol)
   Genes: WP_040860138.1

20. 2-keto-4-methylthiobutyrate transamination (UNK3), EC 2.6.1.5, 2.6.1.57
   L-Glutamate + 2-keto-4-methylthiobutyrate → 2-Oxoglutarate + L-Methionine  (cytosol)
   Genes: WP_040853865.1

21. 4-aminobutyrate transaminase (ABTA), EC 2.6.1.19
   4-Aminobutanoate + 2-Oxoglutarate → L-Glutamate + Succinic semialdehyde  (cytosol)
   Genes: WP_040859736.1 or WP_040863050.1 or WP_040863151.1 or WP_083868611.1

22. Succinate-semialdehyde dehydrogenase (NAD) (SSALx), EC 1.2.1.24
   H2O + NAD+ + Succinic semialdehyde → 2 H+ + NADH + Succinate  (cytosol)
   Genes: WP_040856423.1 or WP_040861685.1 or WP_083868807.1

23. Succinate-semialdehyde dehydrogenase (NADP) (SSALy), EC 1.2.1.79
   H2O + NADP+ + Succinic semialdehyde → 2 H+ + NADPH + Succinate  (cytosol)
   Genes: WP_040856423.1 or WP_040858062.1 or WP_040860897.1 or WP_040861685.1 or WP_040863051.1 or WP_083868807.1

24. Ornithine transaminase (ORNTA), EC 2.6.1.13
   2-Oxoglutarate + Ornithine → L-Glutamate + L-Glutamate 5-semialdehyde  (cytosol)
   Genes: WP_040863151.1

25. Putrescine Transaminase (PTRCTA), EC 2.6.1.82
   2-Oxoglutarate + Putrescine → 4-Aminobutanal + L-Glutamate  (cytosol)
   Genes: WP_040863151.1

26. Aminobutyraldehyde dehydrogenase (ABUTD), EC 1.2.1.3
   4-Aminobutanal + H2O + NAD+ → 4-Aminobutanoate + 2 H+ + NADH  (cytosol)
   Genes: WP_040862396.1

27. Ornithine Decarboxylase (ORNDC), EC 4.1.1.17
   H+ + Ornithine → CO2 + Putrescine  (cytosol)
   Genes: WP_040859331.1

28. Spermidine synthase (SPMS), EC 2.5.1.16
   S-Adenosylmethioninamine + Putrescine → 5-Methylthioadenosine + H+ + Spermidine  (cytosol)

29. 5  methylthioadenosine phosphorylase (MTAP), EC 2.4.2.28
   5-Methylthioadenosine + Phosphate → Adenine + 5-Methylthio-5-deoxy-D-ribose 1-phosphate  (cytosol)
   Genes: WP_040855484.1

30. 5-methylthioribose-1-phosphate isomerase (MTRI), EC 5.3.1.23
   5-Methylthio-5-deoxy-D-ribose 1-phosphate ⇌ 5-Methylthio-5-deoxy-D-ribulose 1-phosphate  (cytosol)
   Genes: WP_040857690.1

31. 5-Methylthio-5-deoxy-D-ribulose 1-phosphate dehydratase (MDRPD), EC 4.2.1.109
   5-Methylthio-5-deoxy-D-ribulose 1-phosphate → H2O + 2,3-diketo-5-methylthio-1-phosphopentane  (cytosol)

32. 2 3 diketo 5 methylthio 1 phosphopentane degradation reaction (DKMPPD2)
   3 H2O + 2,3-diketo-5-methylthio-1-phosphopentane → Formate + 6 H+ + Phosphate + 2-keto-4-methylthiobutyrate  (cytosol)

33. Adenosylmethionine decarboxylase (ADMDC), EC 4.1.1.50
   S-Adenosyl-L-methionine + H+ → S-Adenosylmethioninamine + CO2  (cytosol)
   Genes: WP_051152204.1

34. Carbamoyl-phosphate synthase (glutamine-hydrolysing) (CBPS), EC 6.3.5.5
   2 ATP + L-Glutamine + H2O + Bicarbonate → 2 ADP + Carbamoyl phosphate + L-Glutamate + 2 H+ + Phosphate  (cytosol)
   Genes: WP_040858562.1 or WP_040858563.1